Organism: Populus trichocarpa
Source: PlantGSEA

Genes (1):
- Potri.009G033400

Gene list: KEGG_M-PHASE_PHOSPHOPROTEIN_6,_ANIMAL_TYPE
M-phase phosphoprotein 6, animal type
